# Ascorbate and aldarate metabolism - Streptomyces albus
KEGG pathway sals00053
Organism: Streptomyces albus (Prokaryotes > Bacteria > Actinomycetota > Streptomyces)
Derived from the reference map by orthology, which does not show that the pathway is active here.
Class: Metabolism > Carbohydrate metabolism

Reactions
* UDP-glucose => UDP-glucuronate. UDP-glucose + H2O + 2 NAD+ <=> UDP-glucuronate + 2 NADH + 2 H+ (R00286, EC 1.1.1.22). Catalysed by UDPglucose 6-dehydrogenase: SLNWT_2600.
* L-Galactose => L-Galactono-1,4-lactone. L-Galactose + NAD+ <=> L-Galactono-1,4-lactone + NADH + H+ (R07675, EC 1.1.1.122). Catalysed by D-threo-aldose 1-dehydrogenase: SLNWT_0634.
* D-Glucuronolactone <=> D-Glucarate. D-Glucuronolactone + NAD+ + 2 H2O <=> D-Glucarate + NADH + H+ (R02957, EC 1.2.1.3). Catalysed by aldehyde dehydrogenase (NAD+): SLNWT_0047, SLNWT_2924, SLNWT_4834, SLNWT_6185, SLNWT_6891.
* D-Glucarate <=> 5-Dehydro-4-deoxy-D-glucarate. D-Glucarate <=> 5-Dehydro-4-deoxy-D-glucarate + H2O (R02752, EC 4.2.1.40). Catalysed by glucarate dehydratase: SLNWT_3894.
* 5-Dehydro-4-deoxy-D-glucarate <=> 2,5-Dioxopentanoate. 5-Dehydro-4-deoxy-D-glucarate <=> 2,5-Dioxopentanoate + H2O + CO2 (R02279, EC 4.2.1.41). Catalysed by 5-dehydro-4-deoxyglucarate dehydratase: SLNWT_3893.
* 2,5-Dioxopentanoate <=> 2-Oxoglutarate. 2,5-Dioxopentanoate + NADP+ + H2O <=> 2-Oxoglutarate + NADPH + H+ (R00264, EC 1.2.1.3). Catalysed by aldehyde dehydrogenase (NAD+): SLNWT_0047, SLNWT_2924, SLNWT_4834, SLNWT_6185, SLNWT_6891.
* D-Glucarate <=> 2-Dehydro-3-deoxy-D-glucarate. D-Glucarate <=> 2-Dehydro-3-deoxy-D-glucarate + H2O (R08056, EC 4.2.1.40). Catalysed by glucarate dehydratase: SLNWT_3894.
* L-Arabinonate <=> 2-Dehydro-3-deoxy-L-arabinonate. L-Arabinonate <=> 2-Dehydro-3-deoxy-L-arabinonate + H2O (R02522, EC 4.2.1.25). Catalysed by L-arabonate dehydrase: SLNWT_0165.
